Organism: Alloalcanivorax dieselolei B5. Proteins placed by automatic annotation (unreviewed entries).

Sub-pathway: (R)-lactate from methylglyoxal
Step 1 of 2: lactoylglutathione lyase (EC 4.4.1.5). Genes: B5T_00056 (K0C785)
  (R)-S-lactoylglutathione = methylglyoxal + glutathione [RHEA:19069]
Step 2 of 2: hydroxyacylglutathione hydrolase (EC 3.1.2.6). Genes: bla (B5T_02369, K0CDI5)
  an S-(2-hydroxyacyl)glutathione + H2O = a 2-hydroxy carboxylate + glutathione + H(+) [RHEA:21864]

Pathway: methylglyoxal degradation (secondary metabolite metabolism) in Alloalcanivorax dieselolei B5.
